Tetrahydrofolate biosynthesis in Parahaemophilus pittmaniae

Class: Cofactor biosynthesis. Proteins placed by automatic annotation (unreviewed entries).

Sub-pathway: 2-amino-4-hydroxy-6-hydroxymethyl-7,8-dihydropteridine diphosphate from 7,8-dihydroneopterin triphosphate
Step 3 of 4: dihydroneopterin aldolase (EC 4.1.2.25); 7,8-dihydroneopterin epimerase (EC 5.1.99.8). Genes: folB (NCTC13335_00280, A0A377IW37)
  7,8-dihydroneopterin = 6-hydroxymethyl-7,8-dihydropterin + glycolaldehyde [RHEA:10540]
  7,8-dihydroneopterin = 7,8-dihydromonapterin [RHEA:45328]

Sub-pathway: 7,8-dihydrofolate from 2-amino-4-hydroxy-6-hydroxymethyl-7,8-dihydropteridine diphosphate and 4-aminobenzoate
Step 1 of 2: dihydropteroate synthase (EC 2.5.1.15). Genes: folP (NCTC13335_01837, A0A377J0I5)
  (7,8-dihydropterin-6-yl)methyl diphosphate + 4-aminobenzoate = 7,8-dihydropteroate + diphosphate [RHEA:19949]
Step 2 of 2: tetrahydrofolate synthase (EC 6.3.2.17); dihydrofolate synthase (EC 6.3.2.12). Genes: folC (NCTC13335_01661, A0A377J1K1)
  (6S)-5,6,7,8-tetrahydrofolyl-(gamma-L-Glu)(n) + L-glutamate + ATP = (6S)-5,6,7,8-tetrahydrofolyl-(gamma-L-Glu)(n+1) + ADP + phosphate + H(+) [RHEA:10580]
  7,8-dihydropteroate + L-glutamate + ATP = 7,8-dihydrofolate + ADP + phosphate + H(+) [RHEA:23584]
  10-formyltetrahydrofolyl-(gamma-L-Glu)(n) + L-glutamate + ATP = 10-formyltetrahydrofolyl-(gamma-L-Glu)(n+1) + ADP + phosphate + H(+) [RHEA:51904]
  (6R)-5,10-methylenetetrahydrofolyl-(gamma-L-Glu)(n) + L-glutamate + ATP = (6R)-5,10-methylenetetrahydrofolyl-(gamma-L-Glu)(n+1) + ADP + phosphate + H(+) [RHEA:51912]

Sub-pathway: 5,6,7,8-tetrahydrofolate from 7,8-dihydrofolate
Step 1 of 1: dihydrofolate reductase (EC 1.5.1.3). Genes: folA (NCTC13335_00320, A0A377IW81)
  (6S)-5,6,7,8-tetrahydrofolate + NADP(+) = 7,8-dihydrofolate + NADPH + H(+) [RHEA:15009]

Not placed at a step:
Other members. Genes: folK (NCTC13335_01540, A0A377IZJ1)
